RNA processing > pre-mRNA splicing > spliceosome-associated non-snRNP factor activities > SMU splicing factor complex > component SMU1
Aegilops tauschii, MapMan bin assignment (PLAZA 5.0)

Identifier: 16.2.6.10.1
Parent bin: RNA processing > pre-mRNA splicing > spliceosome-associated non-snRNP factor activities > SMU splicing factor complex

Genes assigned to this bin (1):
- AET3Gv20438600
